L-rhamnose degradation in Kosakonia quasisacchari

Class: Carbohydrate degradation. Proteins placed by automatic annotation (unreviewed entries).

Sub-pathway: glycerone phosphate from L-rhamnose
Step 1 of 3: L-rhamnose isomerase (EC 5.3.1.14). Genes: rhaA (E0L21_21010, A0A4R0GPP9)
  L-rhamnopyranose = L-rhamnulose [RHEA:23160]
Step 2 of 3: rhamnulokinase (EC 2.7.1.5). Genes: rhaB (E0L21_21005, A0A4V2LX94)
  L-rhamnulose + ATP = L-rhamnulose 1-phosphate + ADP + H(+) [RHEA:20117]
Step 3 of 3: rhamnulose-1-phosphate aldolase (EC 4.1.2.19). Genes: rhaD (E0L21_21015, A0A4R0GRB5)
  L-rhamnulose 1-phosphate = (S)-lactaldehyde + dihydroxyacetone phosphate [RHEA:19689]
